NAD(+) biosynthesis in Actibacterium mucosum KCTC 23349

Class: Cofactor biosynthesis. Proteins placed by automatic annotation (unreviewed entries).

Sub-pathway: iminoaspartate from L-aspartate (oxidase route)
Step 1 of 1: L-aspartate oxidase (EC 1.4.3.16). Genes: ACMU_15685 (A0A037ZK26)
  L-aspartate + O2 = iminosuccinate + H2O2 [RHEA:25876]

Sub-pathway: nicotinate D-ribonucleotide from nicotinate
Step 1 of 1: nicotinate phosphoribosyltransferase (EC 6.3.4.21). Genes: pncB (ACMU_02450, A0A037ZPA5)
  5-phospho-alpha-D-ribose 1-diphosphate + nicotinate + ATP + H2O = nicotinate beta-D-ribonucleotide + ADP + phosphate + diphosphate [RHEA:36163]

Sub-pathway: quinolinate from iminoaspartate
Step 1 of 1: quinolinate synthase (EC 2.5.1.72). Genes: nadA (ACMU_15680, A0A037ZFD8)
  iminosuccinate + dihydroxyacetone phosphate = quinolinate + phosphate + 2 H2O + H(+) [RHEA:25888]

Sub-pathway: nicotinate D-ribonucleotide from quinolinate
Step 1 of 1: nicotinate-nucleotide diphosphorylase (carboxylating) (EC 2.4.2.19). Genes: ACMU_15690 (A0A037ZI13)
  nicotinate beta-D-ribonucleotide + CO2 + diphosphate = quinolinate + 5-phospho-alpha-D-ribose 1-diphosphate + 2 H(+) [RHEA:12733]

Sub-pathway: deamido-NAD(+) from nicotinate D-ribonucleotide
Step 1 of 1: nicotinate-nucleotide adenylyltransferase (EC 2.7.7.18). Genes: nadD (ACMU_05500, A0A037ZLC0)
  nicotinate beta-D-ribonucleotide + ATP + H(+) = deamido-NAD(+) + diphosphate [RHEA:22860]

Sub-pathway: NAD(+) from deamido-NAD(+) (L-Gln route)
Step 1 of 1: NAD(+) synthase (glutamine-hydrolyzing) (EC 6.3.5.1). Genes: nadE (ACMU_05410, A0A037ZLI0)
  deamido-NAD(+) + L-glutamine + ATP + H2O = L-glutamate + AMP + diphosphate + NAD(+) + H(+) [RHEA:24384]
